# Bacterial chemotaxis - Bradyrhizobium genosp. P
KEGG pathway bgep02030
Organism: Bradyrhizobium genosp. P (Prokaryotes > Bacteria > Alphaproteobacteria > Bradyrhizobium)
Genes are placed on KEGG's reference pathway by orthology. The organism may not use every step.
Class: Cellular Processes > Cell motility

## Interactions and regulation (reference wiring, genes placed by orthology)
* Key: -> activation, -| inhibition, => induced expression, =| repressed expression, --- binding, -+- dissociation, ..> indirect effect, -/- lost interaction, ... state change.
* ACP2YO_02680 [cheA]/ACP2YO_36965 [cheA] -> ACP2YO_02690 [cheY]/ACP2YO_36955 [cheY]/ACP2YO_40435 [cheY]; ACP2YO_36950 [cheB] (phosphorylation)
* ACP2YO_36950 [cheB] -> ACP2YO_02110 [mcp] group (ACP2YO_02110 [mcp], ACP2YO_02950 [mcp], ACP2YO_07065 [mcp], ACP2YO_08960 [mcp], ACP2YO_26540 [mcp], ACP2YO_31830 [mcp], ACP2YO_43510 [mcp], ACP2YO_43515 [mcp], ACP2YO_44975 [mcp], ACP2YO_46230 [mcp], ACP2YO_47540 [mcp]) (demethylation, inhibition)
* ACP2YO_02110 [mcp] group -> the complex of ACP2YO_02685 [cheW]/ACP2YO_36960 [cheW] + ACP2YO_02680 [cheA]/ACP2YO_36965 [cheA]
* ACP2YO_02690 [cheY]/ACP2YO_36955 [cheY]/ACP2YO_40435 [cheY] ..> the complex of fliN/ACP2YO_21360 [fliN] + fliM + fliG
* the complex of fliN/ACP2YO_21360 [fliN] + fliM + fliG ..> the complex of ACP2YO_28135 [motA] + ACP2YO_28130 [motB]
* ACP2YO_02695 [cheR]/ACP2YO_36945 [cheR] -> ACP2YO_02110 [mcp] group (methylation, inhibition)
* ACP2YO_40670 [cheZ] -| ACP2YO_02690 [cheY]/ACP2YO_36955 [cheY]/ACP2YO_40435 [cheY] (dephosphorylation)
* fliN/ACP2YO_21360 [fliN] -| ACP2YO_02690 [cheY]/ACP2YO_36955 [cheY]/ACP2YO_40435 [cheY] (dephosphorylation)
* D-Ribose -> ACP2YO_23015 [rbsB] group (ACP2YO_23015 [rbsB], ACP2YO_29965 [rbsB], ACP2YO_30255 [rbsB], ACP2YO_33255 [rbsB], ACP2YO_33515 [rbsB], ACP2YO_39770 [rbsB], ACP2YO_39800 [rbsB], ACP2YO_43885 [rbsB])
* Dipeptide -> ACP2YO_18200 [dppA]

## Genes
* ACP2YO_02110: methyl-accepting chemotaxis protein [K03406]
* ACP2YO_02950: methyl-accepting chemotaxis protein [K03406]
* ACP2YO_07065: methyl-accepting chemotaxis protein [K03406]
* ACP2YO_08960: methyl-accepting chemotaxis protein [K03406]
* ACP2YO_26540: methyl-accepting chemotaxis protein [K03406]
* ACP2YO_31830: methyl-accepting chemotaxis protein [K03406]
* ACP2YO_43510: methyl-accepting chemotaxis protein [K03406]
* ACP2YO_43515: methyl-accepting chemotaxis protein [K03406]
* ACP2YO_44975: methyl-accepting chemotaxis protein [K03406]
* ACP2YO_46230: methyl-accepting chemotaxis protein [K03406]
* ACP2YO_47540: methyl-accepting chemotaxis protein [K03406]
* ACP2YO_23015: sugar ABC transporter substrate-binding protein [K10439]
* ACP2YO_29965: substrate-binding domain-containing protein [K10439]
* ACP2YO_30255: sugar ABC transporter substrate-binding protein [K10439]
* ACP2YO_33255: sugar ABC transporter substrate-binding protein [K10439]
* ACP2YO_33515: sugar ABC transporter substrate-binding protein [K10439]
* ACP2YO_39770: sugar-binding protein [K10439]
* ACP2YO_39800: sugar-binding protein [K10439]
* ACP2YO_43885: ABC transporter substrate-binding protein [K10439]
* ACP2YO_18200: ABC transporter substrate-binding protein [K12368]
* ACP2YO_02680: hybrid sensor histidine kinase/response regulator [K03407; EC 2.7.13.3]
* ACP2YO_36965: hybrid sensor histidine kinase/response regulator [K03407; EC 2.7.13.3]
* ACP2YO_02685: chemotaxis protein CheW [K03408]
* ACP2YO_36960: chemotaxis protein CheW [K03408]
* ACP2YO_02690: response regulator [K03413]
* ACP2YO_36955: response regulator [K03413]
* ACP2YO_40435: response regulator [K03413]
* ACP2YO_40670: protein phosphatase CheZ [K03414]
* ACP2YO_36950: protein-glutamate methylesterase/protein-glutamine glutaminase [K03412; EC 3.1.1.61, 3.5.1.44]
* ACP2YO_02695: CheR family methyltransferase [K00575; EC 2.1.1.80]
* ACP2YO_36945: CheR family methyltransferase [K00575; EC 2.1.1.80]
* fliG (ACP2YO_07225): (GenBank) flagellar motor switch protein FliG [K02410]
* fliM (ACP2YO_16835): (GenBank) flagellar motor switch protein FliM [K02416]
* fliN (ACP2YO_07215): (GenBank) flagellar motor switch protein FliN [K02417]
* ACP2YO_21360: FliM/FliN family flagellar motor switch protein [K02417]
* ACP2YO_28135: motility protein A [K02556]
* ACP2YO_28130: OmpA/MotB family protein [K02557]
